CDP-diacylglycerol biosynthesis in Ziziphus jujuba

Class: Phospholipid metabolism. Proteins placed by automatic annotation (unreviewed entries).

Sub-pathway: CDP-diacylglycerol from sn-glycerol 3-phosphate
Step 1 of 3: glycerol-3-phosphate 1-O-acyltransferase (EC 2.3.1.15). Genes: LOC107411917 (A0A6P3ZNB1)
  sn-glycerol 3-phosphate + an acyl-CoA = a 1-acyl-sn-glycero-3-phosphate + CoA [RHEA:15325]
Step 2 of 3: 1-acylglycerol-3-phosphate O-acyltransferase (EC 2.3.1.51). Genes: LOC107403754 (A0A6P3YVX0), LOC107420236 (A0A6P3ZTI5)
  a 1-acyl-sn-glycero-3-phosphate + an acyl-CoA = a 1,2-diacyl-sn-glycero-3-phosphate + CoA [RHEA:19709]
Step 3 of 3: phosphatidate cytidylyltransferase (EC 2.7.7.41). Genes: LOC107414669 (A0A6P3ZG12), LOC107424176 (A0A6P4ATJ0)
  a 1,2-diacyl-sn-glycero-3-phosphate + CTP + H(+) = a CDP-1,2-diacyl-sn-glycerol + diphosphate [RHEA:16229]

Not placed at a step:
Other members. Genes: LOC107411737 (A0A6P3ZIR9)
